Fatty acid biosynthesis in Thermomonospora curvata DSM 43183

Class: Lipid metabolism. Proteins placed by automatic annotation (unreviewed entries).

Member: beta-ketoacyl-[acyl-carrier-protein] synthase III (EC 2.3.1.180). Genes: fabH (Tcur_1640, D1ABI0)
  malonyl-[ACP] + acetyl-CoA + H(+) = 3-oxobutanoyl-[ACP] + CO2 + CoA [RHEA:12080]
Member: 3-oxoacyl-[acyl-carrier-protein] reductase (EC 1.1.1.100). Genes: Tcur_2277 (D1A2P5)
  a (3R)-hydroxyacyl-[ACP] + NADP(+) = a 3-oxoacyl-[ACP] + NADPH + H(+) [RHEA:17397]
Member: beta-ketoacyl-[acyl-carrier-protein] synthase I (EC 2.3.1.41); beta-ketoacyl-[acyl-carrier-protein] synthase II (EC 2.3.1.179). Genes: Tcur_1638 (D1ABH8)
  a fatty acyl-[ACP] + malonyl-[ACP] + H(+) = a 3-oxoacyl-[ACP] + holo-[ACP] + CO2 [RHEA:22836]
  (9Z)-hexadecenoyl-[ACP] + malonyl-[ACP] + H(+) = 3-oxo-(11Z)-octadecenoyl-[ACP] + holo-[ACP] + CO2 [RHEA:55040]
Other members. Genes: acpP (Tcur_1639, D1ABH9)
